# Nicotinate and nicotinamide metabolism - Melioribacter roseus
KEGG pathway mro00760
Organism: Melioribacter roseus (Prokaryotes > Bacteria > Ignavibacteriota > Melioribacter)
Derived from the reference map by orthology, which does not show that the pathway is active here.
Class: Metabolism > Metabolism of cofactors and vitamins

NAD biosynthesis, aspartate => quinolinate => NAD (module M00115, complete in this genome):
(1) L-Aspartate => Iminoaspartate. L-Aspartate + Oxygen <=> Iminoaspartate + Hydrogen peroxide (R00481, EC 1.4.3.16). Catalysed by L-aspartate oxidase: MROS_0952.
(2) Iminoaspartate => Quinolinate. Quinolinate + 2 H2O + Orthophosphate <=> Iminoaspartate + Glycerone phosphate (R04292, EC 2.5.1.72). Catalysed by quinolinate synthase: MROS_0954.
(3) Quinolinate => Nicotinate D-ribonucleotide. Nicotinate D-ribonucleotide + Diphosphate + CO2 <=> Quinolinate + 5-Phospho-alpha-D-ribose 1-diphosphate (R03348, EC 2.4.2.19). Catalysed by nicotinate-nucleotide pyrophosphorylase (carboxylating): MROS_0953.
(4) Nicotinate D-ribonucleotide <=> Deamino-NAD+. ATP + Nicotinate D-ribonucleotide <=> Diphosphate + Deamino-NAD+ (R03005, EC 2.7.7.18). Catalysed by nicotinate-nucleotide adenylyltransferase: MROS_2446.
(5) Deamino-NAD+ => NAD+. ATP + Deamino-NAD+ + L-Glutamine + H2O <=> AMP + Diphosphate + NAD+ + L-Glutamate (R00257, EC 6.3.5.1). Catalysed by NAD+ synthase (glutamine-hydrolysing): MROS_1975.

Further reactions:
  Succinate semialdehyde => Succinate. Succinate semialdehyde + NAD+ + H2O <=> Succinate + NADH + H+ (R00713, EC 1.2.1.16). Catalysed by succinate-semialdehyde dehydrogenase / glutarate-semialdehyde dehydrogenase: MROS_0734.
  Succinate semialdehyde => Succinate. Succinate semialdehyde + NADP+ + H2O <=> Succinate + NADPH + H+ (R00714, EC 1.2.1.16, 1.2.1.79). Catalysed by succinate-semialdehyde dehydrogenase / glutarate-semialdehyde dehydrogenase: MROS_0734.
  Nicotinate D-ribonucleotide => Nicotinate D-ribonucleoside. Nicotinate D-ribonucleotide + H2O <=> Nicotinate D-ribonucleoside + Orthophosphate (R03346, EC 3.1.3.5). Catalysed by 5'/3'-nucleotidase: MROS_2307.
  Nicotinate D-ribonucleoside <=> Nicotinate. Nicotinate D-ribonucleoside + Orthophosphate <=> Nicotinate + alpha-D-Ribose 1-phosphate + H+ (R02295, EC 2.4.2.1). Catalysed by purine-nucleoside phosphorylase: MROS_2110, MROS_2461.
  Nicotinamide D-ribonucleotide <=> NAD+. ATP + Nicotinamide D-ribonucleotide <=> Diphosphate + NAD+ (R00137, EC 2.7.7.18). Catalysed by nicotinate-nucleotide adenylyltransferase: MROS_2446.
  NAD+ => NADP+. ATP + NAD+ <=> ADP + NADP+ (R00104, EC 2.7.1.23). Catalysed by NAD+ kinase: MROS_1751.
  NAD+ => Nicotinamide. NAD+ + Histone N6-acetyl-L-lysine + H2O <=> Nicotinamide + Histone-L-lysine + O-Acetyl-ADP-ribose + H+ (R10633, EC 2.3.1.286). Catalysed by NAD-dependent protein deacetylase/lipoamidase: MROS_0554.
  NAD+ => Nicotinamide. NAD+ + Protein N6-acetyl-L-lysine + H2O <=> Nicotinamide + Protein lysine + O-Acetyl-ADP-ribose + H+ (R10634, EC 2.3.1.286). Catalysed by NAD-dependent protein deacetylase/lipoamidase: MROS_0554.
  NAD+ <=> NADP+. NADPH + NAD+ + H+ <=> NADP+ + NADH + H+ (R13176, EC 7.1.1.1). Catalysed by proton-translocating NAD(P)+ transhydrogenase subunit alpha: MROS_2380, MROS_2381; proton-translocating NAD(P)+ transhydrogenase subunit beta: MROS_2382.
  Nicotinamide D-ribonucleotide => Nicotinamide-beta-riboside. Nicotinamide D-ribonucleotide + H2O <=> Nicotinamide-beta-riboside + Orthophosphate (R02323, EC 3.1.3.5). Catalysed by 5'/3'-nucleotidase: MROS_2307.
  Nicotinamide-beta-riboside <=> Nicotinamide. Nicotinamide-beta-riboside + Orthophosphate <=> Nicotinamide + alpha-D-Ribose 1-phosphate (R02294, EC 2.4.2.1). Catalysed by purine-nucleoside phosphorylase: MROS_2110, MROS_2461.

Modules complete in this genome:
  NAD biosynthesis, aspartate => quinolinate => NAD (M00115)
